Pathway: Pentose and glucuronate interconversions - Ammonifex degensii
KEGG pathway adg00040
Organism: Ammonifex degensii (Prokaryotes > Bacteria > Clostridia > Ammonifex)
The steps and any description are KEGG's general ones. This genome's genes are matched to them by orthology.
Class: Metabolism > Carbohydrate metabolism

Reactions
D-Glucose 1-phosphate => UDP-glucose. UTP + D-Glucose 1-phosphate <=> Diphosphate + UDP-glucose (R00289, EC 2.7.7.9). Catalysed by UTP--glucose-1-phosphate uridylyltransferase: Adeg_1970.
D-Ribulose 5-phosphate <=> D-Xylulose 5-phosphate (R01529, EC 5.1.3.1). Catalysed by ribulose-phosphate 3-epimerase: Adeg_1309, Adeg_1858.
D-Ribulose 1-phosphate <=> Glycerone phosphate + Glycolaldehyde (R12696, EC 4.1.2.17). Catalysed by L-fuculose-phosphate aldolase: Adeg_0966.
